Organism: Mus musculus
Source: Rat Genome Database disease ontology annotations
Evidence codes: ISO sequence orthology

Genes annotated directly (1):
- Cyb561 (cytochrome b-561): ISO from ClinVar; ISO from OMIM

Disease: Orthostatic Hypotension 2
An autosomal recessive disorder characterized by severe orthostatic hypotension, recurrent hypoglycemia, and low norepinephrine levels. The disorder has onset in infancy or early childhood. The disorder results from a defect in the biosynthesis of norepinephrine from dopamine due to a cofactor deficiency.
Identifier: DOID:9009252
Synonyms: ORTHYP2
Parent terms: is a Orthostatic Hypotension
